KCTD10: predicted functional interactions
Reactome functional interaction network. Organism: Homo sapiens.

- KCTD10 has a predicted functional interaction (classifier score) with ARIH1 (0.91), KCTD13 (0.96), NPLOC4 (0.91), PSMD6 (0.89), TNFAIP1 (0.92), WIPF1 (0.89).